# Protein modification > phosphorylation > TKL protein kinase superfamily > protein kinase (PERK)

Organism: Beta vulgaris subsp. vulgaris
Source: MapMan bin assignment (MapMan store resource 534)

Genes assigned to this bin (10):
- bv2_026240_atez
- bv2_031810_ypjz
- bv6_137450_pjpp
- bv6_140850_meiq
- bv8_196420_nanq
- bv8_196440_puch
- bv8_196460_snri
- bv9_217590_neyw
- bv9_220850_qfqq
- bv9_220860_trmt

Identifier: 18.4.1.22
Parent bin: Protein modification > phosphorylation > TKL protein kinase superfamily
